Alpha-ribazole biosynthesis in Photobacterium lutimaris

Class: Nucleoside biosynthesis. Proteins placed by automatic annotation (unreviewed entries).

Sub-pathway: alpha-ribazole from 5,6-dimethylbenzimidazole
Step 1 of 2: nicotinate-nucleotide--dimethylbenzimidazole phosphoribosyltransferase (EC 2.4.2.21). Genes: cobT (C9I99_10150, A0A2T3J092)
  5,6-dimethylbenzimidazole + nicotinate beta-D-ribonucleotide = alpha-ribazole 5'-phosphate + nicotinate + H(+) [RHEA:11196]
